Organism: Corynebacterium hylobatis. Proteins placed by automatic annotation (unreviewed entries).

Member: trehalose-phosphatase (EC 3.1.3.12). Genes: otsB (EAH68_02740, A0A430I0T7)
  alpha,alpha-trehalose 6-phosphate + H2O = alpha,alpha-trehalose + phosphate [RHEA:23420]
Other members. Genes: treZ (EAH68_10410, A0A3S0C0E3)

Pathway: trehalose biosynthesis (glycan biosynthesis) in Corynebacterium hylobatis.
